A KEGG organism pathway
Organism: Chondromyces crocatus (Prokaryotes > Bacteria > Myxococcota > Chondromyces)
Genes are placed on KEGG's reference pathway by orthology. The organism may not use every step.

Reaction sequence 1 (genes listed for only part of it)
1. L-Glutamate => 4-Aminobutanoate. Reaction R00261. No gene is listed for this step.
2. 4-Aminobutanoate <=> Succinate semialdehyde. 4-Aminobutanoate + 2-Oxoglutarate <=> Succinate semialdehyde + L-Glutamate (R01648, EC 2.6.1.19). Catalysed by 4-aminobutyrate aminotransferase: gabT (CMC5_019440); 4-aminobutyrate aminotransferase / (S)-3-amino-2-methylpropionate transaminase / 5-aminovalerate transaminase: gabT (CMC5_001060); 4-aminobutyrate aminotransferase / (S)-3-amino-2-methylpropionate transaminase: gabT (CMC5_011000), gabT (CMC5_037800).
3. Succinate semialdehyde => Succinate. Succinate semialdehyde + NAD+ + H2O <=> Succinate + NADH + H+ (R00713, EC 1.2.1.16). Catalysed by succinate-semialdehyde dehydrogenase / glutarate-semialdehyde dehydrogenase: gabD (CMC5_027500). Alternatively: Succinate semialdehyde + NADP+ + H2O <=> Succinate + NADPH + H+ (R00714, EC 1.2.1.16, 1.2.1.79). Catalysed by succinate-semialdehyde dehydrogenase / glutarate-semialdehyde dehydrogenase: gabD.

Further reactions
- L-Glutamate <=> Ammonia + 2-Oxoglutarate. L-Glutamate + NAD+ + H2O <=> 2-Oxoglutarate + Ammonia + NADH + H+ (R00243, EC 1.4.1.3). Catalysed by glutamate dehydrogenase (NAD(P)+): gdhA (CMC5_006240), gdhA (CMC5_025180).
- L-Glutamate <=> Ammonia + 2-Oxoglutarate. L-Glutamate + NADP+ + H2O <=> 2-Oxoglutarate + Ammonia + NADPH + H+ (R00248, EC 1.4.1.13, 1.4.1.3). Catalysed by glutamate dehydrogenase (NAD(P)+): gdhA; glutamate synthase (NADPH) small chain: gltD (CMC5_078660).
- L-Glutamine + 2-Oxoglutarate => L-Glutamate. 2 L-Glutamate + NADP+ <=> L-Glutamine + 2-Oxoglutarate + NADPH + H+ (R00114, EC 1.4.1.13). Catalysed by glutamate synthase (NADPH) small chain: gltD.
- L-Glutamate => L-Glutamine. ATP + L-Glutamate + Ammonia <=> ADP + Orthophosphate + L-Glutamine (R00253, EC 6.3.1.2). Catalysed by glutamine synthetase: glnA (CMC5_075850).
- L-Glutamine => Ammonia + L-Glutamate. L-Glutamine + H2O <=> L-Glutamate + Ammonia (R00256, EC 3.5.1.2, 6.3.5.5). Catalysed by carbamoyl-phosphate synthase large subunit: carB (CMC5_038620); carbamoyl-phosphate synthase small subunit: carA (CMC5_038630); phosphoribosylformylglycinamidine synthase subunit PurQ / glutaminase: CMC5_076720.
- L-Glutamine => Carbamoyl phosphate. 2 ATP + L-Glutamine + HCO3- + H2O <=> 2 ADP + Orthophosphate + L-Glutamate + Carbamoyl phosphate (R00575, EC 6.3.5.5). Catalysed by carbamoyl-phosphate synthase large subunit: carB; carbamoyl-phosphate synthase small subunit: carA.
- L-Glutamine => D-Glucosamine 6-phosphate. L-Glutamine + D-Fructose 6-phosphate <=> L-Glutamate + D-Glucosamine 6-phosphate (R00768, EC 2.6.1.16). Catalysed by glutamine---fructose-6-phosphate transaminase (isomerizing): glmS (CMC5_012180).
- L-Glutamine => 5-Phosphoribosylamine. 5-Phosphoribosylamine + Diphosphate + L-Glutamate <=> L-Glutamine + 5-Phospho-alpha-D-ribose 1-diphosphate + H2O (R01072, EC 2.4.2.14). Catalysed by amidophosphoribosyltransferase: purF (CMC5_050510).
- (S)-1-Pyrroline-5-carboxylate <=> L-Glutamate. (S)-1-Pyrroline-5-carboxylate + NAD+ + 2 H2O <=> L-Glutamate + NADH + H+ (R00707, EC 1.2.1.88). Catalysed by 1-pyrroline-5-carboxylate dehydrogenase: CMC5_058950.
- (S)-1-Pyrroline-5-carboxylate <=> L-Glutamate. (S)-1-Pyrroline-5-carboxylate + NADP+ + 2 H2O <=> L-Glutamate + NADPH + H+ (R00708, EC 1.2.1.88). Catalysed by 1-pyrroline-5-carboxylate dehydrogenase: CMC5_058950.
- L-Alanine <=> Pyruvate. L-Alanine + 2-Oxoglutarate <=> Pyruvate + L-Glutamate (R00258, EC 2.6.1.2). Catalysed by alanine-synthesizing transaminase: CMC5_060510.
- Pyruvate => L-Alanine. L-Alanine + NAD+ + H2O <=> Pyruvate + Ammonia + NADH + H+ (R00396, EC 1.4.1.1). Catalysed by alanine dehydrogenase: ald (CMC5_005270); alanine dehydrogenase: ald (CMC5_013280).
- L-Aspartate <=> Oxaloacetate. L-Aspartate + 2-Oxoglutarate <=> Oxaloacetate + L-Glutamate (R00355, EC 2.6.1.1). Catalysed by aspartate aminotransferase: CMC5_000580, CMC5_053800, CMC5_059120.
- L-Aspartate => Oxaloacetate. L-Aspartate + H2O + Oxygen <=> Oxaloacetate + Ammonia + Hydrogen peroxide (R00357, EC 1.4.3.16). Catalysed by L-aspartate oxidase: nadB (CMC5_022150).
- L-Asparagine => L-Aspartate. L-Asparagine + H2O <=> L-Aspartate + Ammonia (R00485, EC 3.5.1.1). Catalysed by L-asparaginase: CMC5_006730; L-asparaginase / beta-aspartyl-peptidase: CMC5_043720.
- L-Aspartate <=> D-Aspartate (R00491, EC 5.1.1.13). Catalysed by aspartate racemase: racD (CMC5_021350).
- L-Aspartate <=> L-Asparagine. ATP + L-Aspartate + L-Glutamine + H2O <=> AMP + Diphosphate + L-Asparagine + L-Glutamate (R00578, EC 6.3.5.4). Catalysed by asparagine synthase (glutamine-hydrolysing): CMC5_016930, CMC5_017220, CMC5_041050.
- L-Aspartate => N6-(1,2-Dicarboxyethyl)-AMP. GTP + IMP + L-Aspartate <=> GDP + Orthophosphate + N6-(1,2-Dicarboxyethyl)-AMP (R01135, EC 6.3.4.4). Catalysed by adenylosuccinate synthase: purA (CMC5_010330), CMC5_024200, CMC5_060070.
- N6-(1,2-Dicarboxyethyl)-AMP => Fumarate. N6-(1,2-Dicarboxyethyl)-AMP <=> Fumarate + AMP (R01083, EC 4.3.2.2). Catalysed by adenylosuccinate lyase: purB (CMC5_006150).
- L-Aspartate => N-Carbamoyl-L-aspartate. Carbamoyl phosphate + L-Aspartate <=> Orthophosphate + N-Carbamoyl-L-aspartate (R01397, EC 2.1.3.2). Catalysed by aspartate carbamoyltransferase catalytic subunit: CMC5_041100.
- L-Aspartate => N-(L-Arginino)succinate. ATP + L-Citrulline + L-Aspartate <=> AMP + Diphosphate + N-(L-Arginino)succinate (R01954, EC 6.3.4.5). Catalysed by argininosuccinate synthase: argG (CMC5_004340), argG (CMC5_043060).
- N-(L-Arginino)succinate => Fumarate. N-(L-Arginino)succinate <=> Fumarate + L-Arginine (R01086, EC 4.3.2.1). Catalysed by argininosuccinate lyase: argH (CMC5_043100).

Compounds on the reference map, across all species
Ammonia; Pyruvate; L-Glutamate; 2-Oxoglutarate; Oxaloacetate; L-Alanine; Succinate; L-Aspartate; L-Glutamine; Fumarate; L-Asparagine; Citrate; Carbamoyl phosphate; Succinate semialdehyde; 4-Aminobutanoate; D-Glucosamine 6-phosphate; D-Aspartate; N-Carbamoyl-L-aspartate; 2-Oxoglutaramate; N-Acetyl-L-aspartate; 2-Oxosuccinamate; 5-Phosphoribosylamine; N-(L-Arginino)succinate; N6-(1,2-Dicarboxyethyl)-AMP; (S)-1-Pyrroline-5-carboxylate; N-Acetylaspartylglutamate; beta-Citryl-L-glutamate; N-Acetylaspartylglutamylglutamate

This pathway is Alanine, aspartate and glutamate metabolism - Chondromyces crocatus.
KEGG pathway ccro00250
Class: Metabolism > Amino acid metabolism

Related pathways
- Glycolysis / Gluconeogenesis; Citrate cycle (TCA cycle); Arginine biosynthesis; Purine metabolism; Pyrimidine metabolism; Glycine, serine and threonine metabolism; Monobactam biosynthesis; Lysine biosynthesis; Arginine and proline metabolism; Histidine metabolism; beta-Alanine metabolism; Cyanoamino acid metabolism; D-Amino acid metabolism; Glutathione metabolism; Amino sugar and nucleotide sugar metabolism; Pyruvate metabolism; Glyoxylate and dicarboxylate metabolism; Butanoate metabolism; C5-Branched dibasic acid metabolism; Nicotinate and nicotinamide metabolism; Pantothenate and CoA biosynthesis; Porphyrin metabolism; Nitrogen metabolism
